Organism: Sunxiuqinia dokdonensis. Proteins placed by automatic annotation (unreviewed entries).

Sub-pathway: alpha-ribazole from 5,6-dimethylbenzimidazole
Step 1 of 2: nicotinate-nucleotide--dimethylbenzimidazole phosphoribosyltransferase (EC 2.4.2.21). Genes: cobT (NC99_39700, A0A0L8V483)
  5,6-dimethylbenzimidazole + nicotinate beta-D-ribonucleotide = alpha-ribazole 5'-phosphate + nicotinate + H(+) [RHEA:11196]

Pathway: alpha-ribazole biosynthesis (nucleoside biosynthesis) in Sunxiuqinia dokdonensis.
